MapMan bin: Multi-process regulation > phosphatidylinositol and inositol phosphate system > biosynthesis > inositol phosphate kinase activities > inositol pentakisphosphate kinase (IPK1)
Species: Prasinoderma coloniale
Database: MapMan bin assignment (PLAZA 5.0)
Identifier: 27.5.1.5.1
Parent bin: Multi-process regulation > phosphatidylinositol and inositol phosphate system > biosynthesis > inositol phosphate kinase activities

Genes assigned to this bin (1):
- PRCOL_00004287
